Pyrimidine metabolism - Tardiphaga alba
KEGG pathway talz00240
Organism: Tardiphaga alba (Prokaryotes > Bacteria > Alphaproteobacteria > Tardiphaga)
Derived from the reference map by orthology, which does not show that the pathway is active here.
Class: Metabolism > Nucleotide metabolism

Pyrimidine deoxyribonucleotide biosynthesis, UDP => dTTP (module M00938, complete in this genome)
1. UDP => dUDP. dUDP + Thioredoxin disulfide + H2O <=> Thioredoxin + UDP (R02018, EC 1.17.4.1). Catalysed by ribonucleoside-diphosphate reductase alpha chain: RPMA_13850; ribonucleoside-diphosphate reductase beta chain: RPMA_22545.
2. dUDP <=> dUTP. ATP + dUDP <=> ADP + dUTP (R02331, EC 2.7.4.6). Catalysed by nucleoside-diphosphate kinase: RPMA_13385.
3. dUTP => dUMP. dUTP + H2O <=> dUMP + Diphosphate (R02100, EC 3.6.1.23). Catalysed by dUTP diphosphatase: RPMA_01615.
4. dUMP => dTMP. dUMP + 5,10-Methylenetetrahydrofolate <=> Dihydrofolate + dTMP (R02101, EC 2.1.1.45). Catalysed by thymidylate synthase: RPMA_09350.
5. dTMP => dTDP. ATP + dTMP <=> ADP + dTDP (R02094, EC 2.7.4.9). Catalysed by dTMP kinase: RPMA_14985.
6. dTDP <=> dTTP. ATP + dTDP <=> ADP + dTTP (R02093, EC 2.7.4.6). Catalysed by nucleoside-diphosphate kinase: RPMA_13385.

Pyrimidine ribonucleotide biosynthesis, UMP => UDP/UTP,CDP/CTP (module M00052, complete in this genome)
1. UMP <=> UDP. ATP + UMP <=> ADP + UDP (R00158, EC 2.7.4.22). Catalysed by uridylate kinase: RPMA_16195.
2. UDP <=> UTP. ATP + UDP <=> ADP + UTP (R00156, EC 2.7.4.6). Catalysed by nucleoside-diphosphate kinase: RPMA_13385.
3. UTP => CTP. ATP + UTP + Ammonia <=> ADP + Orthophosphate + CTP (R00571, EC 6.3.4.2). Catalysed by CTP synthase: RPMA_16000. Alternatively: ATP + UTP + L-Glutamine + H2O <=> ADP + Orthophosphate + CTP + L-Glutamate (R00573, EC 6.3.4.2). Catalysed by CTP synthase: RPMA_16000.
4. CTP <=> CDP. ATP + CDP <=> ADP + CTP (R00570, EC 2.7.4.6). Catalysed by nucleoside-diphosphate kinase: RPMA_13385.

Deoxyribonucleotide biosynthesis, ADP/GDP/CDP/UDP => dATP/dGTP/dCTP/dUTP (module M00053, complete in this genome)
1. ADP => dADP. dADP + Thioredoxin disulfide + H2O <=> Thioredoxin + ADP (R02017, EC 1.17.4.1). Catalysed by ribonucleoside-diphosphate reductase alpha chain: RPMA_13850; ribonucleoside-diphosphate reductase beta chain: RPMA_22545.
2. dADP => dATP. ATP + dADP <=> ADP + dATP (R01137, EC 2.7.4.6). Catalysed by nucleoside-diphosphate kinase: RPMA_13385.
3. New starting compound: GDP => dGDP. dGDP + Thioredoxin disulfide + H2O <=> GDP + Thioredoxin (R02019, EC 1.17.4.1). Catalysed by ribonucleoside-diphosphate reductase alpha chain: RPMA_13850; ribonucleoside-diphosphate reductase beta chain: RPMA_22545.
4. dGDP => dGTP. ATP + dGDP <=> ADP + dGTP (R01857, EC 2.7.4.6). Catalysed by nucleoside-diphosphate kinase: RPMA_13385.
5. New starting compound: CDP => dCDP. dCDP + Thioredoxin disulfide + H2O <=> Thioredoxin + CDP (R02024, EC 1.17.4.1). Catalysed by ribonucleoside-diphosphate reductase alpha chain: RPMA_13850; ribonucleoside-diphosphate reductase beta chain: RPMA_22545.
6. dCDP <=> dCTP. ATP + dCDP <=> ADP + dCTP (R02326, EC 2.7.4.6). Catalysed by nucleoside-diphosphate kinase: RPMA_13385.
7. New starting compound: UDP => dUDP. Reaction R02018 (RPMA_13850, RPMA_22545), as in step 1 of module M00938.
8. dUDP <=> dUTP. Reaction R02331 (RPMA_13385), as in step 2 of module M00938.

De novo pyrimidine biosynthesis, glutamine (+ PRPP) => UMP (module M00051, partly present)
1. L-Glutamine => Carbamoyl phosphate. 2 ATP + L-Glutamine + HCO3- + H2O <=> 2 ADP + Orthophosphate + L-Glutamate + Carbamoyl phosphate (R00575, EC 6.3.5.5). Catalysed by carbamoyl-phosphate synthase large subunit: carB (RPMA_23925); carbamoyl-phosphate synthase small subunit: carA (RPMA_23900).
2. Carbamoyl phosphate => N-Carbamoyl-L-aspartate. Carbamoyl phosphate + L-Aspartate <=> Orthophosphate + N-Carbamoyl-L-aspartate (R01397, EC 2.1.3.2). Catalysed by aspartate carbamoyltransferase catalytic subunit: RPMA_17090.
3. N-Carbamoyl-L-aspartate <=> (S)-Dihydroorotate. (S)-Dihydroorotate + H2O <=> N-Carbamoyl-L-aspartate (R01993, EC 3.5.2.3). Catalysed by dihydroorotase: RPMA_17100, RPMA_24585.
4. (S)-Dihydroorotate <=> Orotate. (S)-Dihydroorotate + Quinone <=> Orotate + Hydroquinone (R01868, EC 1.3.5.2). Catalysed by dihydroorotate dehydrogenase: RPMA_03045.
5. Orotate + 5-Phospho-alpha-D-ribose 1-diphosphate <=> Orotidine 5'-phosphate. Orotidine 5'-phosphate + Diphosphate <=> Orotate + 5-Phospho-alpha-D-ribose 1-diphosphate (R01870, EC 2.4.2.10). Catalysed by orotate phosphoribosyltransferase: RPMA_04600.
6. Orotidine 5'-phosphate => UMP. Orotidine 5'-phosphate <=> UMP + CO2 (R00965, EC 4.1.1.23). Catalysed by orotidine-5'-phosphate decarboxylase: RPMA_01295.

Further reactions
* 3-Ureidopropionate => beta-Alanine. 3-Ureidopropionate + H2O <=> beta-Alanine + CO2 + Ammonia (R00905, EC 3.5.1.6). Catalysed by beta-ureidopropionase / N-carbamoyl-L-amino-acid hydrolase: RPMA_05830, RPMA_07215, RPMA_21135.
* (R)-3-Ureidoisobutyrate => (R)-3-Amino-2-methylpropanoate. (R)-3-Ureidoisobutyrate + H2O <=> (R)-3-Amino-2-methylpropanoate + CO2 + Ammonia (R04666, EC 3.5.1.6). Catalysed by beta-ureidopropionase / N-carbamoyl-L-amino-acid hydrolase: RPMA_05830, RPMA_07215, RPMA_21135.
* UMP => Uridine. UMP + H2O <=> Uridine + Orthophosphate (R00963, EC 3.1.3.5). Catalysed by 5'-nucleotidase: RPMA_07075; 5'/3'-nucleotidase: surE (RPMA_15755).
* dUMP => dUDP. ATP + dUMP <=> ADP + dUDP (R02098, EC 2.7.4.9). Catalysed by dTMP kinase: RPMA_14985.
* dUMP => Deoxyuridine. dUMP + H2O <=> Deoxyuridine + Orthophosphate (R02102, EC 3.1.3.5, 3.1.3.89). Catalysed by 5'-nucleotidase: RPMA_07075; 5'/3'-nucleotidase: surE; 5'-nucleotidase: RPMA_03475, RPMA_24600.
* dTMP => Thymidine. dTMP + H2O <=> Thymidine + Orthophosphate (R01569, EC 3.1.3.5, 3.1.3.89). Catalysed by 5'-nucleotidase: RPMA_07075; 5'/3'-nucleotidase: surE; 5'-nucleotidase: RPMA_03475, RPMA_24600.
* dTTP => dTMP. dTTP + H2O <=> dTMP + Diphosphate (R11323, EC 3.6.1.9, 3.6.1.-). Catalysed by nucleoside triphosphate diphosphatase: RPMA_14865; nucleoside triphosphate pyrophosphatase: RPMA_00975, RPMA_03440.
* UTP => UMP. UTP + H2O <=> UMP + Diphosphate (R00662, EC 3.6.1.9, 3.6.1.-). Catalysed by nucleoside triphosphate diphosphatase: RPMA_14865; nucleoside triphosphate pyrophosphatase: RPMA_00975, RPMA_03440.
* CTP => CMP. CTP + H2O <=> CMP + Diphosphate (R00515, EC 3.6.1.9, 3.6.1.-). Catalysed by nucleoside triphosphate diphosphatase: RPMA_14865; nucleoside triphosphate pyrophosphatase: RPMA_00975, RPMA_03440.
* Cytosine => Uracil. Cytosine + H2O <=> Uracil + Ammonia (R00974, EC 3.5.4.1). Catalysed by cytosine/creatinine deaminase: RPMA_05290.
* CMP => Cytidine. CMP + H2O <=> Cytidine + Orthophosphate (R00511, EC 3.1.3.5). Catalysed by 5'-nucleotidase: RPMA_07075; 5'/3'-nucleotidase: surE.
* CMP <=> CDP. ATP + CMP <=> ADP + CDP (R00512, EC 2.7.4.25). Catalysed by CMP/dCMP kinase: RPMA_01525.
* dCMP => Deoxycytidine. dCMP + H2O <=> Deoxycytidine + Orthophosphate (R01664, EC 3.1.3.5, 3.1.3.89). Catalysed by 5'-nucleotidase: RPMA_07075; 5'/3'-nucleotidase: surE; 5'-nucleotidase: RPMA_03475, RPMA_24600.
* dCMP <=> dCDP. ATP + dCMP <=> ADP + dCDP (R01665, EC 2.7.4.25). Catalysed by CMP/dCMP kinase: RPMA_01525.
* 2'-Deoxy-5-hydroxymethylcytidine-5'-diphosphate => 2'-Deoxy-5-hydroxymethylcytidine-5'-triphosphate. 2'-Deoxy-5-hydroxymethylcytidine-5'-diphosphate + ATP <=> 2'-Deoxy-5-hydroxymethylcytidine-5'-triphosphate + ADP (R00139, EC 2.7.4.6). Catalysed by nucleoside-diphosphate kinase: RPMA_13385.
* dCTP => dUTP. dCTP + H2O <=> dUTP + Ammonia (R02325, EC 3.5.4.13). Catalysed by dCTP deaminase: RPMA_02905.
* 5-Methylcytosine => Thymine. 5-Methylcytosine + H2O <=> Thymine + Ammonia (R01411, EC 3.5.4.1). Catalysed by cytosine/creatinine deaminase: RPMA_05290.
* 2',3'-Cyclic UMP => 3'-UMP. 2',3'-Cyclic UMP + H2O <=> 3'-UMP (R03538, EC 3.1.4.16). Catalysed by 2',3'-cyclic-nucleotide 2'-phosphodiesterase: RPMA_22915.
* 3'-UMP => Uridine. 3'-UMP + H2O <=> Uridine + Orthophosphate (R01877, EC 3.1.3.6). Catalysed by 5'/3'-nucleotidase: surE.
* 2',3'-Cyclic CMP => 3'-CMP. 2',3'-Cyclic CMP + H2O <=> 3'-CMP (R03929, EC 3.1.4.16). Catalysed by 2',3'-cyclic-nucleotide 2'-phosphodiesterase: RPMA_22915.
* 3'-CMP => Cytidine. 3'-CMP + H2O <=> Cytidine + Orthophosphate (R02370, EC 3.1.3.6). Catalysed by 5'/3'-nucleotidase: surE.

Modules complete in this genome
* Pyrimidine ribonucleotide biosynthesis, UMP => UDP/UTP,CDP/CTP (M00052)
* Deoxyribonucleotide biosynthesis, ADP/GDP/CDP/UDP => dATP/dGTP/dCTP/dUTP (M00053)
* Pyrimidine deoxyribonucleotide biosynthesis, UDP => dTTP (M00938)
